One subsystem of EMBL GEMs Atopobacter phocae ATCC BAA 285, a genome-scale metabolic model of Atopobacter phocae ATCC BAA 285: 6 reactions and 3 genes.
The model file names no subsystems; reactions are grouped by the subsystem or pathway that their identifiers have in BiGG, VMH, KEGG or MetaCyc, so a group may be only a fragment of its pathway.

reaction | equation | compartment | EC | gene rule | PMID
Mevalonate kinase  atp | ATP + R Mevalonate => ADP + H+ + R 5 Phosphomevalonate | cytosol | 2.7.1.36 | WP_025729087.1 | -
Phosphomevalonate kinase | ATP + R 5 Phosphomevalonate => ADP + R 5 Diphosphomevalonate | cytosol | 2.7.4.2 | WP_084030266.1 | -
Diphosphomevalonate decarboxylase | ATP + R 5 Diphosphomevalonate => ADP + CO2 + Isopentenyl diphosphate + Phosphate | cytosol | 4.1.1.33 | WP_025729085.1 | -
Mevalonate kinase  ctp | CTP + R Mevalonate => CDP + H+ + R 5 Phosphomevalonate | cytosol | 2.7.1.36 | WP_025729087.1 | -
Mevalonate kinase  gtp | GTP + R Mevalonate => GDP + H+ + R 5 Phosphomevalonate | cytosol | 2.7.1.36 | WP_025729087.1 | -
Mevalonate kinase  utp | UTP + R Mevalonate => H+ + UDP + R 5 Phosphomevalonate | cytosol | 2.7.1.36 | WP_025729087.1 | -

Subsystem: Sterol Biosynthesis